Pathway: Alanine, aspartate and glutamate metabolism - Triticum dicoccoides (wild emmer wheat)
KEGG pathway tdc00250
Organism: Triticum dicoccoides (wild emmer wheat) (Eukaryotes > Plants > Monocots > Grass family)
Genes are placed on KEGG's reference pathway by orthology. The organism may not use every step.
Class: Metabolism > Amino acid metabolism

[GABA (gamma-Aminobutyrate) shunt (module M00027, complete in this genome)]
1) L-Glutamate => 4-Aminobutanoate. L-Glutamate <=> 4-Aminobutanoate + CO2 (R00261, EC 4.1.1.15). Catalysed by glutamate decarboxylase: 119364414, 119364416, 119294861, 119278870, 119266676, 119283946, 119355280, 119355282, 119285051, 119286857, 119274401, 119291078.
2) 4-Aminobutanoate <=> Succinate semialdehyde. 4-Aminobutanoate + Pyruvate <=> Succinate semialdehyde + L-Alanine (R10178, EC 2.6.1.96). Catalysed by 4-aminobutyrate---pyruvate transaminase: 119311273, 119365356, 119330264, 119356197, 119338317, 119339000.
3) Succinate semialdehyde => Succinate. Succinate semialdehyde + NAD+ + H2O <=> Succinate + NADH + H+ (R00713, EC 1.2.1.24). Catalysed by succinate-semialdehyde dehydrogenase, mitochondrial: 119315763, 119321853.

[Further reactions]
* L-Glutamate <=> Ammonia + 2-Oxoglutarate. L-Glutamate + NAD+ + H2O <=> 2-Oxoglutarate + Ammonia + NADH + H+ (R00243, EC 1.4.1.3). Catalysed by glutamate dehydrogenase (NAD(P)+): 119365085, 119312163, 119355942, 119303507, 119335274.
* L-Glutamine + 2-Oxoglutarate => L-Glutamate. 2 L-Glutamate + NAD+ <=> L-Glutamine + 2-Oxoglutarate + NADH + H+ (R00093, EC 1.4.1.14). Catalysed by glutamate synthase (NADH): 119279609, 119268802.
* L-Glutamate <=> Ammonia + 2-Oxoglutarate. L-Glutamate + NADP+ + H2O <=> 2-Oxoglutarate + Ammonia + NADPH + H+ (R00248, EC 1.4.1.3, 1.4.1.4). Catalysed by glutamate dehydrogenase (NAD(P)+): 119365085, 119312163, 119355942, 119303507, 119335274; glutamate dehydrogenase (NADP+): 119275999, 119268182.
* L-Glutamate => L-Glutamine. ATP + L-Glutamate + Ammonia <=> ADP + Orthophosphate + L-Glutamine (R00253, EC 6.3.1.2). Catalysed by glutamine synthetase: 119326067, 119365980, 119294823, 119317792, 119284976, 119356747, 119286889, 119291157.
* L-Glutamine => Ammonia + L-Glutamate. L-Glutamine + H2O <=> L-Glutamate + Ammonia (R00256, EC 6.3.5.5). Catalysed by carbamoyl-phosphate synthase large subunit: 119276119, 119268225; carbamoyl-phosphate synthase small subunit: 119301035, 119308552.
* L-Glutamine => Carbamoyl phosphate. 2 ATP + L-Glutamine + HCO3- + H2O <=> 2 ADP + Orthophosphate + L-Glutamate + Carbamoyl phosphate (R00575, EC 6.3.5.5). Catalysed by carbamoyl-phosphate synthase large subunit: 119276119, 119268225; carbamoyl-phosphate synthase small subunit: 119301035, 119308552.
* 2-Oxoglutaramate => 2-Oxoglutarate. 2-Oxoglutaramate + H2O <=> 2-Oxoglutarate + Ammonia (R00269, EC 3.5.1.3). Catalysed by omega-amidase: 119291616, 119330538, 119284561, 119340461, 119342030.
* L-Glutamine => D-Glucosamine 6-phosphate. L-Glutamine + D-Fructose 6-phosphate <=> L-Glutamate + D-Glucosamine 6-phosphate (R00768, EC 2.6.1.16). Catalysed by glutamine---fructose-6-phosphate transaminase (isomerizing): 119295608, 119300878, 119286201, 119308368.
* L-Glutamine => 5-Phosphoribosylamine. 5-Phosphoribosylamine + Diphosphate + L-Glutamate <=> L-Glutamine + 5-Phospho-alpha-D-ribose 1-diphosphate + H2O (R01072, EC 2.4.2.14). Catalysed by amidophosphoribosyltransferase: 119345200, 119280605, 119269758.
* (S)-1-Pyrroline-5-carboxylate <=> L-Glutamate. (S)-1-Pyrroline-5-carboxylate + NAD+ + 2 H2O <=> L-Glutamate + NADH + H+ (R00707, EC 1.2.1.88). Catalysed by 1-pyrroline-5-carboxylate dehydrogenase: 119349203, 119288549.
* (S)-1-Pyrroline-5-carboxylate <=> L-Glutamate. (S)-1-Pyrroline-5-carboxylate + NADP+ + 2 H2O <=> L-Glutamate + NADPH + H+ (R00708, EC 1.2.1.88). Catalysed by 1-pyrroline-5-carboxylate dehydrogenase: 119349203, 119288549.
* L-Alanine <=> Pyruvate. L-Alanine + 2-Oxoglutarate <=> Pyruvate + L-Glutamate (R00258, EC 2.6.1.2). Catalysed by alanine transaminase: 119309507, 119364526, 119353788, 119299323, 119301632, 119324191, 119307518, 119362972; glutamate--glyoxylate aminotransferase: 119363905, 119354714.
* L-Alanine => Pyruvate. L-Alanine + Glyoxylate <=> Pyruvate + Glycine (R00369, EC 2.6.1.44). Catalysed by alanine-glyoxylate transaminase / (R)-3-amino-2-methylpropionate-pyruvate transaminase: 119291579, 119348682, 119296203, 119283776, 119284591; alanine-glyoxylate transaminase / serine-glyoxylate transaminase / serine-pyruvate transaminase: 119333254, 119338420; glutamate--glyoxylate aminotransferase: 119363905, 119354714.
* 2-Oxosuccinamate => Oxaloacetate. 2-Oxosuccinamate + H2O <=> Oxaloacetate + Ammonia (R00348, EC 3.5.1.3). Catalysed by omega-amidase: 119291616, 119330538, 119284561, 119340461, 119342030.
* L-Aspartate <=> Oxaloacetate. L-Aspartate + 2-Oxoglutarate <=> Oxaloacetate + L-Glutamate (R00355, EC 2.6.1.1). Catalysed by aspartate aminotransferase, chloroplastic: 119318325, 119323469; aspartate aminotransferase, cytoplasmic: 119277054, 119269062; aspartate aminotransferase, mitochondrial: 119330792, 119319280, 119322700, 119338875.
* L-Aspartate => Oxaloacetate. L-Aspartate + H2O + Oxygen <=> Oxaloacetate + Ammonia + Hydrogen peroxide (R00357, EC 1.4.3.16). Catalysed by L-aspartate oxidase: 119315038, 119322899.
* L-Asparagine => L-Aspartate. L-Asparagine + H2O <=> L-Aspartate + Ammonia (R00485, EC 3.5.1.1). Catalysed by L-asparaginase / beta-aspartyl-peptidase: 119366053, 119366055, 119366056, 119366057, 119352515, ASPGA1 (119266925), 119356820, 119356821, 119356822, 119271858, 119271859, 119271862.
* L-Aspartate <=> L-Asparagine. ATP + L-Aspartate + L-Glutamine + H2O <=> AMP + Diphosphate + L-Asparagine + L-Glutamate (R00578, EC 6.3.5.4). Catalysed by asparagine synthase (glutamine-hydrolysing): 119293813, 119349445, 119349724, 119301011, 119285399, 119271160, 119290620, 119291141, 119308529.
* L-Aspartate => N6-(1,2-Dicarboxyethyl)-AMP. GTP + IMP + L-Aspartate <=> GDP + Orthophosphate + N6-(1,2-Dicarboxyethyl)-AMP (R01135, EC 6.3.4.4). Catalysed by adenylosuccinate synthase: 119291591, 119292453, 119294741, 119284578, 119286970.
* N6-(1,2-Dicarboxyethyl)-AMP => Fumarate. N6-(1,2-Dicarboxyethyl)-AMP <=> Fumarate + AMP (R01083, EC 4.3.2.2). Catalysed by adenylosuccinate lyase: 119285489, 119290641.
* L-Aspartate => N-Carbamoyl-L-aspartate. Carbamoyl phosphate + L-Aspartate <=> Orthophosphate + N-Carbamoyl-L-aspartate (R01397, EC 2.1.3.2). Catalysed by aspartate carbamoyltransferase catalytic subunit: 119300773, 119308170.
* L-Aspartate => N-(L-Arginino)succinate. ATP + L-Citrulline + L-Aspartate <=> AMP + Diphosphate + N-(L-Arginino)succinate (R01954, EC 6.3.4.5). Catalysed by argininosuccinate synthase: 119278151, 119341983.
* N-(L-Arginino)succinate => Fumarate. N-(L-Arginino)succinate <=> Fumarate + L-Arginine (R01086, EC 4.3.2.1). Catalysed by argininosuccinate lyase: 119311128, 119296340, 119285525, 119305882, 119299828.

[Compounds on the reference map, across all species]
Ammonia; Pyruvate; L-Glutamate; 2-Oxoglutarate; Oxaloacetate; L-Alanine; Succinate; L-Aspartate; L-Glutamine; Fumarate; L-Asparagine; Citrate; Carbamoyl phosphate; Succinate semialdehyde; 4-Aminobutanoate; D-Glucosamine 6-phosphate; D-Aspartate; N-Carbamoyl-L-aspartate; 2-Oxoglutaramate; N-Acetyl-L-aspartate; 2-Oxosuccinamate; 5-Phosphoribosylamine; N-(L-Arginino)succinate; N6-(1,2-Dicarboxyethyl)-AMP; (S)-1-Pyrroline-5-carboxylate; N-Acetylaspartylglutamate; beta-Citryl-L-glutamate; N-Acetylaspartylglutamylglutamate

[Modules complete in this genome]
* GABA (gamma-Aminobutyrate) shunt (M00027)

[Related pathways]
* Glycolysis / Gluconeogenesis; Citrate cycle (TCA cycle); Arginine biosynthesis; Purine metabolism; Pyrimidine metabolism; Glycine, serine and threonine metabolism; Monobactam biosynthesis; Lysine biosynthesis; Arginine and proline metabolism; Histidine metabolism; beta-Alanine metabolism; Cyanoamino acid metabolism; D-Amino acid metabolism; Glutathione metabolism; Amino sugar and nucleotide sugar metabolism; Pyruvate metabolism; Glyoxylate and dicarboxylate metabolism; Butanoate metabolism; C5-Branched dibasic acid metabolism; Nicotinate and nicotinamide metabolism; Pantothenate and CoA biosynthesis; Porphyrin metabolism; Nitrogen metabolism
